Gluconeogenesis in Pantoea ananatis LMG 20103

Genome GCF_000025405.2 (Gammaproteobacteria); 4 of 6 orthologous groups present.

- PpsA, Phosphoenolpyruvate synthase/pyruvate phosphate dikinase (COG0574; EC 2.7.9.1;EC 2.7.9.2): PANA_RS08715 (WP_013025589.1, 794 aa)
  pyruvate + phosphate + ATP = phosphoenolpyruvate + AMP + diphosphate + H(+); pyruvate + ATP + H2O = phosphoenolpyruvate + AMP + phosphate + 2 H(+)
- PckA, Phosphoenolpyruvate carboxykinase, ATP-dependent (COG1866; EC 4.1.1.49): PANA_RS18675 (WP_041457839.1, 539 aa)
  oxaloacetate + ATP = phosphoenolpyruvate + ADP + CO2
- Fbp, Fructose-1,6-bisphosphatase (COG0158; EC 3.1.3.11): PANA_RS17775 (WP_006118345.1, 335 aa)
  beta-D-fructose 1,6-bisphosphate + H2O = beta-D-fructose 6-phosphate + phosphate
- SuhB, Archaeal fructose-1,6-bisphosphatase (COG0483; EC 3.1.3.11): PANA_RS04945 (WP_013024851.1, 270 aa), PANA_RS14580 (WP_013026746.1, 267 aa), PANA_RS19160 (WP_013027611.1, 257 aa)
  beta-D-fructose 1,6-bisphosphate + H2O = beta-D-fructose 6-phosphate + phosphate
Not found in this genome: PckG (COG1274), FbpC (COG3855)
